Organism: Lupinus albus
Source: MapMan bin assignment (PLAZA 5.0)

Genes assigned to this bin (6):
Lalb_Chr05g0222271, Lalb_Chr06g0172531, Lalb_Chr16g0387651, Lalb_Chr21g0315991, Lalb_Chr21g0316001, Lalb_Chr21g0316011

MapMan bin: Protein homeostasis > ubiquitin-proteasome system > ubiquitin-fold protein conjugation > ubiquitin conjugation (ubiquitylation) > polyubiquitination > Ubc13-Uev1 conjugating E2 complex > component Uev1
Identifier: 19.2.2.1.5.1.2
Parent bin: Protein homeostasis > ubiquitin-proteasome system > ubiquitin-fold protein conjugation > ubiquitin conjugation (ubiquitylation) > polyubiquitination > Ubc13-Uev1 conjugating E2 complex
